# Tasor
Organism: Rattus norvegicus (translated from human by orthology)
Evidence: text mining, prediction, high-throughput screens or automatic expansion of pathway diagrams; not curated as such by hand
Identifier: A0A8I6AIB8

Text-mined or predicted regulation:
E2f4 regulates transcription of Tasor [HTRIdb, PAZAR, DoRothEA confidence D; PMID 17531812]
Transcription factors without a cited paper, each regulates transcription of Tasor: A0A8I5ZMQ8, Egr1, Ets1, Fos, Gata3, Prdm14, Tfap2c [PAZAR, DoRothEA confidence D]; E2f6 [ENCODE-proximal]; Runx1 [HOCOMOCO, JASPAR, PAZAR, DoRothEA confidence C]